Carbohydrate metabolism > starch metabolism > degradation > phosphorylation
Brassica oleracea, MapMan bin assignment (PLAZA 5.0)

Identifier: 3.2.3.1
Parent bin: Carbohydrate metabolism > starch metabolism > degradation
Child terms with annotated genes: Carbohydrate metabolism > starch metabolism > degradation > phosphorylation > glucan, water dikinase (GWD) (4); Carbohydrate metabolism > starch metabolism > degradation > phosphorylation > phosphoglucan, water dikinase (PWD) (2); Carbohydrate metabolism > starch metabolism > degradation > phosphorylation > dikinase regulator (ESV1) (1)

Carbohydrate metabolism > starch metabolism > degradation > phosphorylation > glucan, water dikinase (GWD) (4):
BolC8t49029H, BolC8t52392H, BolC1t01904H, BolC7t43445H

Carbohydrate metabolism > starch metabolism > degradation > phosphorylation > phosphoglucan, water dikinase (PWD) (2):
BolC2t11957H, BolC9t53563H

Carbohydrate metabolism > starch metabolism > degradation > phosphorylation > dikinase regulator (ESV1) (1):
BolC8t47801H
